# Ribosome - Phodopus roborovskii (desert hamster)
KEGG pathway prob03010
Organism: Phodopus roborovskii (desert hamster) (Eukaryotes > Animals > Mammals > Rodents)
Projected from a reference pathway through KEGG orthologs, so not all of it need apply to this organism.
Class: Genetic Information Processing > Translation

Genes
  127214772: small subunit 18S ribosomal RNA [K01979]
  127214773: large subunit 28S/25S ribosomal RNA [K01982]
  Mrpl1 (127232393): 39S ribosomal protein L1, mitochondrial [K02863]
  Mrpl10 (127214952): 39S ribosomal protein L10, mitochondrial [K02864]
  Rpl10a (127224221): 60S ribosomal protein L10a [K02865]
  Rpl10 (127217370): 60S ribosomal protein L10 [K02866]
  127222952: LOW QUALITY PROTEIN: 60S ribosomal protein L10-like [K02866]
  Rpl10l (127230791): 60S ribosomal protein L10-like [K02866]
  Mrpl11 (127228669): 39S ribosomal protein L11, mitochondrial [K02867]
  Rpl11 (127213287): 60S ribosomal protein L11 isoform X1 [K02868]
  Rpl12 (127222796): 60S ribosomal protein L12 [K02870]
  127223470: 60S ribosomal protein L12 [K02870]
  Mrpl13 (127235275): 39S ribosomal protein L13, mitochondrial [K02871]
  Rpl13a (127213831): 60S ribosomal protein L13a [K02872]
  127222638: 60S ribosomal protein L13 [K02873]
  Rpl13 (127234470): 60S ribosomal protein L13 [K02873]
  Mrpl14 (127236772): 39S ribosomal protein L14, mitochondrial [K02874]
  Rpl14 (127235273): 60S ribosomal protein L14 [K02875]
  Mrpl15 (127231876): 39S ribosomal protein L15, mitochondrial [K02876]
  127219118: LOW QUALITY PROTEIN: 60S ribosomal protein L15-like [K02877]
  Rpl15 (127238243): 60S ribosomal protein L15 [K02877]
  Mrpl16 (127228882): 39S ribosomal protein L16, mitochondrial [K02878]
  Mrpl17 (127228109): 39S ribosomal protein L17, mitochondrial [K02879]
  127212879: 60S ribosomal protein L17-like [K02880]
  127226363: 60S ribosomal protein L17-like [K02880]
  127228727: 60S ribosomal protein L17 [K02880]
  Rpl17 (127234916): 60S ribosomal protein L17 [K02880]
  Mrpl18 (127237625): 39S ribosomal protein L18, mitochondrial [K02881]
  Rpl18a (127217282): 60S ribosomal protein L18a [K02882]
  127228197: 60S ribosomal protein L18a [K02882]
  Rpl18 (127213945): 60S ribosomal protein L18 [K02883]
  127217740: 60S ribosomal protein L18-like [K02883]
  Mrpl19 (127235481): 39S ribosomal protein L19, mitochondrial [K02884]
  Rpl19 (127215199): 60S ribosomal protein L19 [K02885]
  Mrpl2 (127236684): 39S ribosomal protein L2, mitochondrial [K02886]
  Mrpl20 (127213493): 39S ribosomal protein L20, mitochondrial [K02887]
  Mrpl21 (127228603): 39S ribosomal protein L21, mitochondrial [K02888]
  127223512: 60S ribosomal protein L21 [K02889]
  127223523: 60S ribosomal protein L21 [K02889]
  127226268: 60S ribosomal protein L21-like [K02889]
  127230758: 60S ribosomal protein L21-like [K02889]
  127236253: 60S ribosomal protein L21-like [K02889]
  Rpl21 (127237164): 60S ribosomal protein L21 [K02889]
  Mrpl22 (127219246): 39S ribosomal protein L22, mitochondrial isoform X1 [K02890]
  Rpl22 (127213505): 60S ribosomal protein L22 [K02891]
  Rpl22l1 (127223355): 60S ribosomal protein L22-like 1 [K02891]
  Mrpl23 (127228568): 39S ribosomal protein L23, mitochondrial isoform X1 [K02892]
  127217307: 60S ribosomal protein L23a [K02893]
  Rpl23a (127218855): 60S ribosomal protein L23a isoform X1 [K02893]
  127219252: 60S ribosomal protein L23a [K02893]
  127220852: 60S ribosomal protein L23a-like [K02893]
  127221644: LOW QUALITY PROTEIN: 60S ribosomal protein L23a-like [K02893]
  127222114: 60S ribosomal protein L23a [K02893]
  127225447: 60S ribosomal protein L23a-like [K02893]
  127228089: 60S ribosomal protein L23a [K02893]
  127229731: 60S ribosomal protein L23a-like [K02893]
  127230478: 60S ribosomal protein L23a-like [K02893]
  127230581: 60S ribosomal protein L23a [K02893]
  Rpl23 (127215135): 60S ribosomal protein L23 [K02894]
  127222851: 60S ribosomal protein L23 [K02894]
  127237206: 60S ribosomal protein L23-like [K02894]
  Mrpl24 (127232785): 39S ribosomal protein L24, mitochondrial [K02895]
  127226293: probable ribosome biogenesis protein RLP24 [K02896]
  127226407: probable ribosome biogenesis protein RLP24 [K02896]
  Rpl24 (127227389): 60S ribosomal protein L24 [K02896]
  127229034: probable ribosome biogenesis protein RLP24 [K02896]
  Rsl24d1 (127231972): probable ribosome biogenesis protein RLP24 [K02896]
  127232559: 60S ribosomal protein L24 [K02896]
  127234441: 60S ribosomal protein L24-like [K02896]
  127214186: 60S ribosomal protein L26 [K02898]
  127218449: 60S ribosomal protein L26-like [K02898]
  Rpl26 (127219098): 60S ribosomal protein L26 [K02898]
  127221154: 60S ribosomal protein L26-like [K02898]
  127224230: 60S ribosomal protein L26-like [K02898]
  127224859: 60S ribosomal protein L26-like [K02898]
  127225029: 60S ribosomal protein L26-like [K02898]
  127225598: 60S ribosomal protein L26-like [K02898]
  127229093: 60S ribosomal protein L26-like [K02898]
  127229848: 60S ribosomal protein L26-like [K02898]
  127234050: 60S ribosomal protein L26-like [K02898]
  Mrpl27 (127235982): 39S ribosomal protein L27, mitochondrial isoform X1 [K02899]
  127220365: 60S ribosomal protein L27a-like [K02900]
  Rpl27a (127228169): 60S ribosomal protein L27a [K02900]
  127230409: 60S ribosomal protein L27a-like [K02900]
  127234298: 60S ribosomal protein L27a-like [K02900]
  127234415: 60S ribosomal protein L27a-like [K02900]
  127235520: 60S ribosomal protein L27a [K02900]
  127237036: 60S ribosomal protein L27a-like [K02900]
  127238252: 60S ribosomal protein L27a-like [K02900]
  127213111: 60S ribosomal protein L27-like [K02901]
  127213843: 60S ribosomal protein L27 [K02901]
  127215453: 60S ribosomal protein L27-like [K02901]
  Rpl27 (127216717): 60S ribosomal protein L27 [K02901]
  127217136: 60S ribosomal protein L27 [K02901]
  127224762: 60S ribosomal protein L27-like [K02901]
  127227504: 60S ribosomal protein L27-like [K02901]
  127231690: 60S ribosomal protein L27-like [K02901]
  127234991: 60S ribosomal protein L27-like [K02901]
  Mrpl28 (127219480): 39S ribosomal protein L28, mitochondrial [K02902]
  127221911: LOW QUALITY PROTEIN: 60S ribosomal protein L28-like [K02903]
  Rpl28 (127238607): 60S ribosomal protein L28 [K02903]
  127220807: 60S ribosomal protein L29 [K02905]
  127220933: 60S ribosomal protein L29-like [K02905]
  127224863: 60S ribosomal protein L29-like [K02905]
  127227906: 60S ribosomal protein L29-like [K02905]
  127229035: 60S ribosomal protein L29 [K02905]
  127232907: 60S ribosomal protein L29-like [K02905]
  127234032: 60S ribosomal protein L29 [K02905]
  127234140: 60S ribosomal protein L29-like [K02905]
  127234193: 60S ribosomal protein L29 [K02905]
  Rpl29 (127237323): 60S ribosomal protein L29 [K02905]
  Mrpl3 (127237504): 39S ribosomal protein L3, mitochondrial [K02906]
  Mrpl30 (127236687): 39S ribosomal protein L30, mitochondrial [K02907]
  127224201: 60S ribosomal protein L30 [K02908]
  127224586: 60S ribosomal protein L30-like [K02908]
  127224733: 60S ribosomal protein L30 [K02908]
  Rpl30 (127235328): 60S ribosomal protein L30 isoform X1 [K02908]
  127238025: 60S ribosomal protein L30-like [K02908]
  127218830: 60S ribosomal protein L31-like [K02910]
  127219742: 60S ribosomal protein L31-like [K02910]
  127220104: 60S ribosomal protein L31-like [K02910]
  127221279: 60S ribosomal protein L31-like [K02910]
  127222115: 60S ribosomal protein L31 [K02910]
  127233879: 60S ribosomal protein L31-like [K02910]
  Rpl31 (127236536): 60S ribosomal protein L31 [K02910]
  127238197: 60S ribosomal protein L31 [K02910]
  Mrpl32 (127229754): 39S ribosomal protein L32, mitochondrial [K02911]
  127225516: 60S ribosomal protein L32-like [K02912]
  127233025: 60S ribosomal protein L32 [K02912]
  Rpl32 (127236195): 60S ribosomal protein L32 [K02912]
  Mrpl34 (127217237): 39S ribosomal protein L34, mitochondrial [K02914]
  Rpl34 (127223010): 60S ribosomal protein L34 [K02915]
  127237119: 60S ribosomal protein L34 [K02915]
  Mrpl35 (127235829): 39S ribosomal protein L35, mitochondrial [K02916]
  Rpl35a (127227093): 60S ribosomal protein L35a [K02917]
  127233026: 60S ribosomal protein L35a-like [K02917]
  127215295: 60S ribosomal protein L35-like [K02918]
  127237623: 60S ribosomal protein L35 [K02918]
  Mrpl36 (127220929): 39S ribosomal protein L36, mitochondrial [K02919]
  Rpl36 (127216775): 60S ribosomal protein L36 [K02920]
  127222672: 60S ribosomal protein L36 [K02920]
  127228916: 60S ribosomal protein L36-like [K02920]
  Rpl37a (127226275): 60S ribosomal protein L37a [K02921]
  127230020: 60S ribosomal protein L37a [K02921]
  127217696: 60S ribosomal protein L37 [K02922]
  Rpl37 (127220609): 60S ribosomal protein L37 [K02922]
  127224862: 60S ribosomal protein L37-like [K02922]
  127233321: 60S ribosomal protein L37-like [K02922]
  127236191: 60S ribosomal protein L37-like [K02922]
  Rpl3l (127219543): 60S ribosomal protein L3-like [K02925]
  Rpl3 (127225796): 60S ribosomal protein L3 [K02925]
  Mrpl4 (127231456): 39S ribosomal protein L4, mitochondrial [K02926]
  Uba52 (127217207): ubiquitin-60S ribosomal protein L40 [K02927]
  127213822: 60S ribosomal protein L36a-like [K02929]
  Rpl36a (127218591): 60S ribosomal protein L36a [K02929]
  127220932: 60S ribosomal protein L36a-like [K02929]
  127222107: 60S ribosomal protein L36a-like [K02929]
  127222546: 60S ribosomal protein L36a-like [K02929]
  127222802: 60S ribosomal protein L36a-like [K02929]
  127223092: 60S ribosomal protein L36a-like [K02929]
  127223191: 60S ribosomal protein L36a-like [K02929]
  127226320: 60S ribosomal protein L36a-like [K02929]
  127229083: 60S ribosomal protein L36a-like [K02929]
  Rpl36al (127230641): 60S ribosomal protein L36a-like [K02929]
  127234546: 60S ribosomal protein L36a [K02929]
  127237441: 60S ribosomal protein L36a-like [K02929]
  127229055: LOW QUALITY PROTEIN: 60S ribosomal protein L4-like [K02930]
  Rpl4 (127231874): 60S ribosomal protein L4 [K02930]
  127230934: 60S ribosomal protein L5 [K02932]
  Rpl5 (127232071): 60S ribosomal protein L5 [K02932]
  Rpl6 (127216042): 60S ribosomal protein L6 isoform X1 [K02934]
  127218158: LOW QUALITY PROTEIN: 60S ribosomal protein L6-like [K02934]
  127235209: 60S ribosomal protein L6 [K02934]
  127235332: 60S ribosomal protein L6-like [K02934]
  Mrpl12 (127221229): 39S ribosomal protein L12, mitochondrial [K02935]
  127212867: 60S ribosomal protein L7a [K02936]
  Rpl7a (127222652): 60S ribosomal protein L7a [K02936]
  127230475: 60S ribosomal protein L7a-like [K02936]
  127233445: 60S ribosomal protein L7a [K02936]
  127215005: 60S ribosomal protein L7-like [K02937]
  127218469: 60S ribosomal protein L7-like [K02937]
  127220161: 60S ribosomal protein L7-like [K02937]
  127223976: 60S ribosomal protein L7 [K02937]
  Rpl7 (127230999): 60S ribosomal protein L7 isoform X1 [K02937]
  127232420: 60S ribosomal protein L7-like [K02937]
  127232493: 60S ribosomal protein L7-like [K02937]
  127232906: 60S ribosomal protein L7-like [K02937]
  127233401: 60S ribosomal protein L7-like [K02937]
  127237563: 60S ribosomal protein L7-like [K02937]
  Rpl8 (127225728): 60S ribosomal protein L8 [K02938]
  127225830: LOW QUALITY PROTEIN: 60S ribosomal protein L8-like [K02938]
  Mrpl9 (127232716): 39S ribosomal protein L9, mitochondrial [K02939]
  127218713: 60S ribosomal protein L9 [K02940]
  127223681: 60S ribosomal protein L9-like [K02940]
  Rpl9 (127232267): 60S ribosomal protein L9 [K02940]
  Rplp0 (127215981): 60S acidic ribosomal protein P0 [K02941]
  127222520: 60S acidic ribosomal protein P0-like [K02941]
  127226794: 60S acidic ribosomal protein P0-like [K02941]
  127229976: 60S acidic ribosomal protein P0-like [K02941]
  127222140: 60S acidic ribosomal protein P1 [K02942]
  127225390: 60S acidic ribosomal protein P1-like [K02942]
  127227710: 60S acidic ribosomal protein P1-like [K02942]
  Rplp1 (127231851): 60S acidic ribosomal protein P1 [K02942]
  Rplp2 (127228552): 60S acidic ribosomal protein P2 isoform X1 [K02943]
  127231245: 60S acidic ribosomal protein P2 [K02943]
  Mrps10 (127236787): 28S ribosomal protein S10, mitochondrial [K02946]
  Rps10 (127224247): 40S ribosomal protein S10 [K02947]
  Mrps11 (127238138): 28S ribosomal protein S11, mitochondrial [K02948]
  Rps11 (127213882): 40S ribosomal protein S11 [K02949]
  Mrps12 (127238832): 28S ribosomal protein S12, mitochondrial [K02950]
  Rps12 (127215068): 40S ribosomal protein S12 [K02951]
  127237928: 40S ribosomal protein S12 [K02951]
  Rps13 (127228228): 40S ribosomal protein S13 [K02953]
  127236286: 40S ribosomal protein S13-like [K02953]
  Mrps14 (127223464): 28S ribosomal protein S14, mitochondrial [K02954]
  127225201: 28S ribosomal protein S14, mitochondrial [K02954]
  127221444: 40S ribosomal protein S14 [K02955]
  127224976: 40S ribosomal protein S14-like [K02955]
  127231142: 40S ribosomal protein S14-like [K02955]
  Rps14 (127234155): 40S ribosomal protein S14 [K02955]
  Mrps15 (127225339): 28S ribosomal protein S15, mitochondrial [K02956]
  127218823: 40S ribosomal protein S15a [K02957]
  127224453: 40S ribosomal protein S15a-like [K02957]
  Rps15a (127228233): 40S ribosomal protein S15a [K02957]
  127237941: 40S ribosomal protein S15a-like [K02957]
  Rps15 (127216627): 40S ribosomal protein S15 [K02958]
  127217139: 40S ribosomal protein S15-like [K02958]
  Mrps16 (127214131): 28S ribosomal protein S16, mitochondrial [K02959]
  127234904: 28S ribosomal protein S16, mitochondrial [K02959]
  Rps16 (127238869): 40S ribosomal protein S16 [K02960]
  127221951: 28S ribosomal protein S17, mitochondrial-like [K02961]
  Mrps17 (127237004): 28S ribosomal protein S17, mitochondrial [K02961]
  127217530: 40S ribosomal protein S17-like [K02962]
  Rps17 (127238181): 40S ribosomal protein S17 [K02962]
  Mrps18c (127232292): 28S ribosomal protein S18c, mitochondrial [K02963]
  Mrps18a (127236804): 39S ribosomal protein S18a, mitochondrial [K02963]
  127213343: 40S ribosomal protein S18-like [K02964]
  127213604: 40S ribosomal protein S18 [K02964]
  127213673: 40S ribosomal protein S18-like [K02964]
  127219705: 40S ribosomal protein S18-like [K02964]
  127223884: 40S ribosomal protein S18-like [K02964]
  Rps18 (127224263): 40S ribosomal protein S18 [K02964]
  127234265: 40S ribosomal protein S18-like [K02964]
  127236331: 40S ribosomal protein S18 [K02964]
  127227808: LOW QUALITY PROTEIN: 40S ribosomal protein S19-like [K02966]
  Rps19 (127238609): 40S ribosomal protein S19 [K02966]
  Mrps2 (127222674): 28S ribosomal protein S2, mitochondrial isoform X1 [K02967]
  127233020: 28S ribosomal protein S2, mitochondrial-like [K02967]
  Rps20 (127231829): 40S ribosomal protein S20 [K02969]
  127220820: 28S ribosomal protein S21, mitochondrial-like [K02970]
  Mrps21 (127232815): 28S ribosomal protein S21, mitochondrial [K02970]
  127213568: 40S ribosomal protein S21 [K02971]
  Rps21 (127222705): 40S ribosomal protein S21 [K02971]
  127233820: 40S ribosomal protein S21-like [K02971]
  127218605: 40S ribosomal protein S23 [K02973]
  Rps23 (127221052): 40S ribosomal protein S23 [K02973]
  127226186: 40S ribosomal protein S23-like [K02973]
  127230919: 40S ribosomal protein S23-like [K02973]
  127234591: 40S ribosomal protein S23-like [K02973]
  Rps24 (127216149): 40S ribosomal protein S24 isoform X1 [K02974]
  127215076: 40S ribosomal protein S25-like [K02975]
  127221443: 40S ribosomal protein S25 [K02975]
  127223669: 40S ribosomal protein S25 [K02975]
  127224611: 40S ribosomal protein S25-like [K02975]
  127227141: 40S ribosomal protein S25-like [K02975]
  127230511: 40S ribosomal protein S25-like [K02975]
  Rps25 (127231609): 40S ribosomal protein S25 [K02975]
  127236916: 40S ribosomal protein S25-like [K02975]
  127237436: 40S ribosomal protein S25-like [K02975]
  Rps26 (127215620): 40S ribosomal protein S26 [K02976]
  127217049: 40S ribosomal protein S26-like [K02976]
  127219777: 40S ribosomal protein S26 [K02976]
  127234846: 40S ribosomal protein S26-like [K02976]
  127225578: ubiquitin-40S ribosomal protein S27a-like [K02977]
  Rps27a (127234025): ubiquitin-40S ribosomal protein S27a [K02977]
  127238325: LOW QUALITY PROTEIN: ubiquitin-40S ribosomal protein S27a-like [K02977]
  Rps27l (127231928): 40S ribosomal protein S27-like [K02978]
  Rps27 (127232725): 40S ribosomal protein S27 [K02978]
  127214916: 40S ribosomal protein S2-like [K02981]
  127218642: 40S ribosomal protein S2-like [K02981]
  Rps2 (127219544): 40S ribosomal protein S2 [K02981]
  127221466: 40S ribosomal protein S2-like [K02981]
  127222865: 40S ribosomal protein S2-like [K02981]
  127223153: 40S ribosomal protein S2-like [K02981]
  127225122: 40S ribosomal protein S2-like [K02981]
  127228222: 40S ribosomal protein S2 [K02981]
  127233224: LOW QUALITY PROTEIN: 40S ribosomal protein S2-like [K02981]
  127234423: 40S ribosomal protein S2-like [K02981]
  127238030: 40S ribosomal protein S2-like [K02981]
  127238038: 40S ribosomal protein S2-like [K02981]
  127238930: 40S ribosomal protein S2-like [K02981]
  Fau (127228753): FAU ubiquitin-like and ribosomal protein S30 [K02983]
  Rps3a (127233024): 40S ribosomal protein S3a [K02984]
  127234287: 40S ribosomal protein S3a [K02984]
  127216743: 40S ribosomal protein S3 [K02985]
  Rps3 (127227949): 40S ribosomal protein S3 [K02985]
  127229223: 40S ribosomal protein S3-like [K02985]
  127213131: 40S ribosomal protein S4, X isoform [K02987]
  Rps4x (127217943): 40S ribosomal protein S4, X isoform [K02987]
  127227557: LOW QUALITY PROTEIN: 40S ribosomal protein S4, X isoform-like [K02987]
  127227872: LOW QUALITY PROTEIN: 40S ribosomal protein S4, X isoform-like [K02987]
  Mrps5 (127221479): 28S ribosomal protein S5, mitochondrial [K02988]
  Rps5 (127238999): 40S ribosomal protein S5 [K02989]
  Rps6 (127224923): 40S ribosomal protein S6 [K02991]
  127236638: 40S ribosomal protein S6 [K02991]
  Mrps7 (127219152): 28S ribosomal protein S7, mitochondrial [K02992]
  Rps7 (127234343): 40S ribosomal protein S7 [K02993]
  Rps8 (127225227): 40S ribosomal protein S8 [K02995]
  127236252: LOW QUALITY PROTEIN: 40S ribosomal protein S8-like [K02995]
  Mrps9 (127236542): 28S ribosomal protein S9, mitochondrial [K02996]
  Rps9 (127238960): 40S ribosomal protein S9 [K02997]
  127225845: 40S ribosomal protein SA [K02998]
  Rpsa (127235213): 40S ribosomal protein SA isoform X1 [K02998]
  Rack1 (127219382): guanine nucleotide-binding protein subunit beta-2-like 1 protein [K14753]
  Mrpl58 (127219089): peptidyl-tRNA hydrolase ICT1, mitochondrial [K15033; EC 3.1.1.29]
  Mrps18b (127224376): 28S ribosomal protein S18b, mitochondrial [K16174]
  Aurkaip1 (127213484): aurora kinase A-interacting protein (small subunit ribosomal protein S38) [K16830]
  127223920: aurora kinase A-interacting protein (small subunit ribosomal protein S38) [K16830]
  Mrps22 (127238102): 28S ribosomal protein S22, mitochondrial [K17401]
  Mrps23 (127227478): 28S ribosomal protein S23, mitochondrial isoform X1 [K17402]
  Mrps24 (127233890): 28S ribosomal protein S24, mitochondrial [K17403]
  Mrps25 (127235958): 28S ribosomal protein S25, mitochondrial [K17404]
  Mrps26 (127221441): 28S ribosomal protein S26, mitochondrial [K17405]
  Mrps27 (127220950): 28S ribosomal protein S27, mitochondrial isoform X1 [K17406]
  Dap3 (127232664): 28S ribosomal protein S29, mitochondrial [K17408]
  Mrps30 (127221172): 39S ribosomal protein S30, mitochondrial [K17409]
  Mrps31 (127220320): 28S ribosomal protein S31, mitochondrial [K17410]
  127238324: 28S ribosomal protein S31, mitochondrial-like [K17410]
  Mrps33 (127214231): 28S ribosomal protein S33, mitochondrial [K17411]
  Mrps34 (127219533): 28S ribosomal protein S34, mitochondrial [K17412]
  Mrps35 (127213138): 28S ribosomal protein S35, mitochondrial [K17413]
  Kgd4 (127220969): alpha-ketoglutarate dehydrogenase component 4 [K17414]
  Mrpl37 (127225108): 39S ribosomal protein L37, mitochondrial [K17418]
  Mrpl38 (127219378): 39S ribosomal protein L38, mitochondrial [K17419]
  Mrpl39 (127227450): 39S ribosomal protein L39, mitochondrial [K17420]
  Mrpl40 (127226883): 39S ribosomal protein L40, mitochondrial [K17421]
  Mrpl41 (127222563): 39S ribosomal protein L41, mitochondrial [K17422]
  Mrpl42 (127237903): 39S ribosomal protein L42, mitochondrial [K17423]
  Mrpl43 (127233269): 39S ribosomal protein L43, mitochondrial [K17424]
  Mrpl44 (127226492): 39S ribosomal protein L44, mitochondrial [K17425; EC 3.1.26.-]
  Mrpl45 (127214947): 39S ribosomal protein L45, mitochondrial isoform X1 [K17426]
  Mrpl46 (127238137): 39S ribosomal protein L46, mitochondrial [K17427]
  Mrpl47 (127223335): 39S ribosomal protein L47, mitochondrial [K17428]
  Mrpl48 (127228936): 39S ribosomal protein L48, mitochondrial [K17429]
  Mrpl49 (127228752): 39S ribosomal protein L49, mitochondrial [K17430]
  Mrpl50 (127224651): 39S ribosomal protein L50, mitochondrial [K17431]
  127225734: 39S ribosomal protein L50, mitochondrial [K17431]
  Mrpl51 (127212946): 39S ribosomal protein L51, mitochondrial [K17432]
  Mrpl52 (127230425): 39S ribosomal protein L52, mitochondrial isoform X1 [K17433]
  Mrpl53 (127235640): 39S ribosomal protein L53, mitochondrial [K17434]
  Mrpl54 (127216578): 39S ribosomal protein L54, mitochondrial [K17435]
  Mrpl55 (127219222): 39S ribosomal protein L55, mitochondrial [K17436]
  Ptcd3 (127235528): pentatricopeptide repeat domain-containing protein 3 (small subunit ribosomal protein S39) [K17659]
  BOP69_gr02 (30213859): mitochondrial 12S ribosomal RNA [K26191]
  BOP69_gr01 (30213861): mitochondrial 16S ribosomal RNA [K26192]
